# Phytohormone action > signalling peptides > CRP (cysteine-rich-peptide) category > EPF/EPFL-peptide activity > ERF-peptide receptor (ER)

Organism: Durio zibethinus
Source: MapMan bin assignment (PLAZA 5.0)

Genes assigned to this bin (3):
- Duzib150G0716
- Duzib187G0762
- Duzib084G0899

Identifier: 11.10.2.3.2
Parent bin: Phytohormone action > signalling peptides > CRP (cysteine-rich-peptide) category > EPF/EPFL-peptide activity
